Organism: Agrobacterium oryzihabitans. Proteins placed by automatic annotation (unreviewed entries).

Member: mannonate dehydratase (EC 4.2.1.8). Genes: uxuA (G3A56_18000, A0A7L5BM54)
  D-mannonate = 2-dehydro-3-deoxy-D-gluconate + H2O [RHEA:20097]

Pathway: pentose and glucuronate interconversion (carbohydrate metabolism) in Agrobacterium oryzihabitans.
